A KEGG organism pathway
Organism: Labilibaculum antarcticum (Prokaryotes > Bacteria > Bacteroidota > Labilibaculum)
Derived from the reference map by orthology, which does not show that the pathway is active here.

## Reactions
* Trinitrotoluene => 4-Hydroxylamino-2,6-dinitrotoluene. Trinitrotoluene + 2 NADPH + 2 H+ <=> 4-Hydroxylamino-2,6-dinitrotoluene + 2 NADP+ + H2O (R08014, EC 1.-.-.-). Catalysed by N-ethylmaleimide reductase: ALGA_0288.
* 2,4-Diamino-6-nitrotoluene <=> 2,4-Diamino-6-hydroxylaminotoluene (R08034, EC 1.2.7.1). Catalysed by pyruvate ferredoxin oxidoreductase alpha subunit: ALGA_1355; pyruvate ferredoxin oxidoreductase beta subunit: ALGA_1354; pyruvate ferredoxin oxidoreductase delta subunit: ALGA_1356; pyruvate ferredoxin oxidoreductase gamma subunit: ALGA_1357.
* Trinitrotoluene => 4-Hydroxylamino-2,6-dinitrotoluene. Trinitrotoluene + 2 NADH + 2 H+ <=> 4-Hydroxylamino-2,6-dinitrotoluene + 2 NAD+ + H2O (R08017, EC 1.-.-.-). Catalysed by N-ethylmaleimide reductase: ALGA_0288.
* Trinitrotoluene => 2-Hydroxylamino-4,6-dinitrotoluene. Trinitrotoluene + 2 NADH + 2 H+ <=> 2-Hydroxylamino-4,6-dinitrotoluene + 2 NAD+ + H2O (R08042, EC 1.-.-.-). Catalysed by N-ethylmaleimide reductase: ALGA_0288.

This pathway is Nitrotoluene degradation - Labilibaculum antarcticum.
KEGG pathway mbas00633
Class: Metabolism > Xenobiotics biodegradation and metabolism
